L-lysine biosynthesis via AAA pathway in Paecilomyces variotii No. 5

Class: Amino-acid biosynthesis. Proteins placed by automatic annotation (unreviewed entries).

Sub-pathway: L-alpha-aminoadipate from 2-oxoglutarate
Step 1 of 5: homocitrate synthase (EC 2.3.3.14). Genes: PVAR5_7783 (V5GDS0)
  acetyl-CoA + 2-oxoglutarate + H2O = (2R)-homocitrate + CoA + H(+) [RHEA:12929]
Step 3 of 5: homoaconitate hydratase (EC 4.2.1.36). Genes: PVAR5_6522 (V5I3S1)
  (2R,3S)-homoisocitrate = cis-homoaconitate + H2O [RHEA:15485]

Sub-pathway: L-lysine from L-alpha-aminoadipate (fungal route)
Step 1 of 3: L-2-aminoadipate reductase (EC 1.2.1.95); L-aminoadipate-semialdehyde dehydrogenase (EC 1.2.1.31). Genes: PVAR5_3107 (V5FXL9)
  (S)-2-amino-6-oxohexanoate + AMP + diphosphate + NADP(+) = L-2-aminoadipate + NADPH + ATP + H(+) [RHEA:46936]
  (S)-2-amino-6-oxohexanoate + NADP(+) + H2O = L-2-aminoadipate + NADPH + 2 H(+) [RHEA:12304]
  (S)-2-amino-6-oxohexanoate + NAD(+) + H2O = L-2-aminoadipate + NADH + 2 H(+) [RHEA:12308]
Step 3 of 3: saccharopine dehydrogenase (NAD(+), L-lysine-forming) (EC 1.5.1.7). Genes: PVAR5_4201 (V5G3W3)
  L-saccharopine + NAD(+) + H2O = L-lysine + 2-oxoglutarate + NADH + H(+) [RHEA:12440]
